Pyridoxal 5'-phosphate salvage in Penicillium vulpinum

Class: Cofactor metabolism. Proteins placed by automatic annotation (unreviewed entries).

Other members. Genes: PENVUL_c004G02572 (A0A1V6S9I7)
